Adenine and Adenosine Salvage II (SMP0520925, PW548631)

Organism: Bacteroides oleiciplenus YIT 12058
Category: Metabolite Pathway / Metabolic
Propagated by homology from SMP0002083

Description
The salvage of adenine begins with adenine being transporter into the cytosol through a adeP hydrogen symporter. Once in the cytosol adenine is degraded by reacting with a ribose-1-phosphate through an adenosine phosphorylase resulting in the release of a phosphate and adenosine. Adenosine is then deaminated by reacting with water, a hydrogen ion and an adenosine deaminase resulting in the release of an ammonium and a inosine . Inosine can then be phosphorylated through an ATP driven inosine kinase resulting in the release of an ADP, a hydrogen ion and a IMP

Proteins
Sulfate permease; uridine phosphorylase; Carbohydrate kinase

Genes in the diagram
HMPREF9447_02448, HMPREF9447_01212, HMPREF9447_03833, HMPREF9447_05098

Compounds and other labels in the diagram
Acetylhomoserine; Adenine; Adenosine; Adenosine diphosphate; Adenosine triphosphate; Ammonium; Aspartate; Hydrogen Ion; Inosine; Inosinic acid; Phosphate; Protein; Ribose 1-phosphate; Water